Metabolism of ingested SeMet, Sec, MeSec into H2Se

Organism: Xenopus tropicalis
Source: Reactome R-XTR-2408508; GO: selenium compound metabolic process (GO:0001887)

Inferred computationally, by protein orthology, from the curated human pathway; names of forms and residue numbers follow that pathway's proteins.

Parent pathway: Selenoamino acid metabolism

Evidence (PubMed): 6456763, 20383543

Steps (the source gives no order):

1. SeMet is converted to AdoSeMet by MAT
H2O + ATP + SeMet => Pi + PPi + AdoSeMet
Location: cytosol
Catalyst: MAT1A multimers, selenomethionine adenosyltransferase activity
Where:
  SeMet = L-selenomethionine zwitterion
  AdoSeMet = L-adenosylselenomethionine zwitterion
  MAT1A multimers = any of MAT1A:K+:2Mg2+ tetramer, MAT1A:K+:2Mg2+ dimer
  MAT1A:K+:2Mg2+ tetramer = complex of 4 MAT1A:K+:2Mg2+
  MAT1A:K+:2Mg2+ = complex of MAT1A, K+, 2 Mg2+
  MAT1A:K+:2Mg2+ dimer = complex of 2 MAT1A:K+:2Mg2+
Evidence (PubMed): 2339986

2. Sec is reduced to H2Se by PXLP-K259-SCLY dimer
AH2 + Sec => L-Ala + H+ + HSe(-) + A
Location: cytosol
Catalyst: PXLP-K259-SCLY dimer, selenocysteine lyase activity (EC 4.4.1.16)
Where:
  AH2 = hydrogen donor
  Sec = L-selenocysteine zwitterion
  L-Ala = L-alanine zwitterion
  HSe(-) = selanide
  A = hydrogen acceptor
  PXLP-K259-SCLY dimer = complex of 2 PXLP-K259-SCLY
  PXLP-K259-SCLY: with N6-pyridoxal phosphate-L-lysine at 259
Evidence (PubMed): 1483038, 20164179

Participating genes (2): mat1a, scly